Pathway: Pentose phosphate pathway - Janthinobacterium agaricidamnosum
KEGG pathway jag00030
Organism: Janthinobacterium agaricidamnosum (Prokaryotes > Bacteria > Betaproteobacteria > Janthinobacterium)
Genes are placed on KEGG's reference pathway by orthology. The organism may not use every step.
Class: Metabolism > Carbohydrate metabolism

[Pentose phosphate pathway, non-oxidative phase, fructose-6P => ribose-5P (module M00007, complete in this genome)]
1. D-Fructose 6-phosphate + D-Glyceraldehyde 3-phosphate <=> D-Erythrose 4-phosphate + D-Xylulose 5-phosphate (R01067, EC 2.2.1.1). Catalysed by transketolase: tkt (GJA_4318).
2. D-Erythrose 4-phosphate + D-Fructose 6-phosphate <=> Sedoheptulose 7-phosphate + D-Glyceraldehyde 3-phosphate. Sedoheptulose 7-phosphate + D-Glyceraldehyde 3-phosphate <=> D-Erythrose 4-phosphate + D-Fructose 6-phosphate (R08575, EC 2.2.1.2). Catalysed by transaldolase: tal (GJA_1282).
3. Sedoheptulose 7-phosphate + D-Glyceraldehyde 3-phosphate <=> D-Ribose 5-phosphate + D-Xylulose 5-phosphate (R01641, EC 2.2.1.1). Catalysed by transketolase: tkt.
4. D-Xylulose 5-phosphate <=> D-Ribulose 5-phosphate. D-Ribulose 5-phosphate <=> D-Xylulose 5-phosphate (R01529, EC 5.1.3.1). Catalysed by ribulose-phosphate 3-epimerase: rpe (GJA_4693).
5. D-Ribulose 5-phosphate <=> D-Ribose 5-phosphate. D-Ribose 5-phosphate <=> D-Ribulose 5-phosphate (R01056, EC 5.3.1.6). Catalysed by ribose 5-phosphate isomerase A: rpiA (GJA_1296).

[Entner-Doudoroff pathway, glucose-6P => glyceraldehyde-3P + pyruvate (module M00008, complete in this genome)]
1. beta-D-Glucose 6-phosphate => D-Glucono-1,5-lactone 6-phosphate. beta-D-Glucose 6-phosphate + NADP+ <=> D-Glucono-1,5-lactone 6-phosphate + NADPH + H+ (R02736, EC 1.1.1.363, 1.1.1.49). Catalysed by glucose-6-phosphate 1-dehydrogenase: zwf (GJA_1284).
2. D-Glucono-1,5-lactone 6-phosphate => 6-Phospho-D-gluconate. D-Glucono-1,5-lactone 6-phosphate + H2O <=> 6-Phospho-D-gluconate (R02035, EC 3.1.1.31). Catalysed by 6-phosphogluconolactonase: GJA_3569.
3. 6-Phospho-D-gluconate => 2-Dehydro-3-deoxy-6-phospho-D-gluconate. 6-Phospho-D-gluconate <=> 2-Dehydro-3-deoxy-6-phospho-D-gluconate + H2O (R02036, EC 4.2.1.12). Catalysed by phosphogluconate dehydratase: edd (GJA_1289).
4. 2-Dehydro-3-deoxy-6-phospho-D-gluconate <=> D-Glyceraldehyde 3-phosphate + Pyruvate (R05605, EC 4.1.2.14). Catalysed by 2-dehydro-3-deoxyphosphogluconate aldolase / (4S)-4-hydroxy-2-oxoglutarate aldolase: eda (GJA_1290).

[Pentose phosphate pathway (Pentose phosphate cycle) (module M00004, partly present)]
1. beta-D-Glucose 6-phosphate => D-Glucono-1,5-lactone 6-phosphate. Reaction R02736 (zwf), as in step 1 of module M00008. Alternatively: beta-D-Glucose 6-phosphate + NAD+ <=> D-Glucono-1,5-lactone 6-phosphate + NADH + H+ (R10907, EC 1.1.1.363). Catalysed by glucose-6-phosphate 1-dehydrogenase: zwf.
2. D-Glucono-1,5-lactone 6-phosphate => 6-Phospho-D-gluconate. Reaction R02035 (GJA_3569), as in step 2 of module M00008.
3. 6-Phospho-D-gluconate => D-Ribulose 5-phosphate. Reaction R01528 or R10221. No gene is listed for this step.
4. D-Ribulose 5-phosphate <=> D-Xylulose 5-phosphate. Reaction R01529 (rpe), as in step 4 of module M00007.
5. From the product of step 3: D-Ribulose 5-phosphate <=> D-Ribose 5-phosphate. Reaction R01056 (rpiA), as in step 5 of module M00007.
6. D-Ribose 5-phosphate + D-Xylulose 5-phosphate <=> Sedoheptulose 7-phosphate + D-Glyceraldehyde 3-phosphate. Reaction R01641 (tkt), as in step 3 of module M00007.
7. Sedoheptulose 7-phosphate + D-Glyceraldehyde 3-phosphate <=> D-Erythrose 4-phosphate + D-Fructose 6-phosphate. Reaction R08575 (tal), as in step 2 of module M00007.
8. D-Erythrose 4-phosphate + D-Xylulose 5-phosphate <=> D-Fructose 6-phosphate + D-Glyceraldehyde 3-phosphate. Reaction R01067 (tkt), as in step 1 of module M00007.
9. D-Fructose 6-phosphate <=> alpha-D-Glucose 6-phosphate. alpha-D-Glucose 6-phosphate <=> D-Fructose 6-phosphate (R13199, EC 5.3.1.9). Catalysed by glucose-6-phosphate isomerase: GPI (GJA_1288).
10. alpha-D-Glucose 6-phosphate <=> beta-D-Glucose 6-phosphate (R02739, EC 5.3.1.9). Catalysed by glucose-6-phosphate isomerase: GPI.

[Formaldehyde assimilation, ribulose monophosphate pathway (module M00345, partly present)]
1. D-Ribulose 5-phosphate + Formaldehyde <=> D-arabino-Hex-3-ulose 6-phosphate. Reaction R05338. No gene is listed for this step.
2. D-arabino-Hex-3-ulose 6-phosphate <=> D-Fructose 6-phosphate. Reaction R05339. No gene is listed for this step.
3. D-Fructose 6-phosphate => D-Fructose 1,6-bisphosphate. ATP + D-Fructose 6-phosphate <=> ADP + D-Fructose 1,6-bisphosphate (R00756, EC 2.7.1.11). Catalysed by ATP-dependent phosphofructokinase / diphosphate-dependent phosphofructokinase: GJA_504.
4. D-Fructose 1,6-bisphosphate <=> D-Glyceraldehyde 3-phosphate. D-Fructose 1,6-bisphosphate <=> Glycerone phosphate + D-Glyceraldehyde 3-phosphate (R01068, EC 4.1.2.13). Catalysed by fructose-bisphosphate aldolase, class II: fba (GJA_530).

[Further reactions]
  D-Ribose 5-phosphate <=> 5-Phospho-alpha-D-ribose 1-diphosphate. ATP + D-Ribose 5-phosphate <=> AMP + 5-Phospho-alpha-D-ribose 1-diphosphate (R01049, EC 2.7.6.1). Catalysed by ribose-phosphate pyrophosphokinase: prs (GJA_4886).
  D-Fructose 6-phosphate <=> D-Fructose 1,6-bisphosphate. Diphosphate + D-Fructose 6-phosphate <=> Orthophosphate + D-Fructose 1,6-bisphosphate (R00764, EC 2.7.1.90). Catalysed by ATP-dependent phosphofructokinase / diphosphate-dependent phosphofructokinase: GJA_504.
  D-Fructose 1,6-bisphosphate => D-Fructose 6-phosphate. D-Fructose 1,6-bisphosphate + H2O <=> D-Fructose 6-phosphate + Orthophosphate (R00762, EC 3.1.3.11). Catalysed by fructose-1,6-bisphosphatase I: GJA_990.
  alpha-D-Glucose 6-phosphate <=> beta-D-Fructose 6-phosphate (R02740, EC 5.3.1.9). Catalysed by glucose-6-phosphate isomerase: GPI.
  D-Gluconic acid => 6-Phospho-D-gluconate. ATP + D-Gluconic acid <=> ADP + 6-Phospho-D-gluconate (R01737, EC 2.7.1.12). Catalysed by gluconokinase: GJA_2905.
  D-Gluconic acid => 2-Keto-D-gluconic acid. D-Gluconic acid + FAD <=> 2-Keto-D-gluconic acid + FADH2 (R01741, EC 1.1.99.3). Catalysed by gluconate 2-dehydrogenase alpha chain: GJA_1477; gluconate 2-dehydrogenase gamma chain: GJA_1476; gluconate 2-dehydrogenase (acceptor) , cytochrome c subunit: GJA_1478.
  D-Glycerate => 2-Phospho-D-glycerate. D-Glycerate + ATP <=> 2-Phospho-D-glycerate + ADP (R08572, EC 2.7.1.165). Catalysed by glycerate 2-kinase: GJA_3442.
  D-Ribose <=> D-Ribose 5-phosphate. ATP + D-Ribose <=> ADP + D-Ribose 5-phosphate (R01051, EC 2.7.1.15). Catalysed by ribokinase: rbsK (GJA_107), GJA_1799.
  alpha-D-Ribose 1-phosphate <=> D-Ribose 5-phosphate (R01057, EC 5.4.2.2, 5.4.2.7). Catalysed by phosphoglucomutase: pgm (GJA_1068); phosphopentomutase: deoB (GJA_4415); phosphomannomutase / phosphoglucomutase: GJA_788.
  beta-D-Glucose <=> D-Glucono-1,5-lactone. beta-D-Glucose + NAD+ <=> D-Glucono-1,5-lactone + NADH + H+ (R01520, EC 1.1.1.47). Catalysed by glucose 1-dehydrogenase: GJA_4225.
  beta-D-Glucose <=> D-Glucono-1,5-lactone. beta-D-Glucose + NADP+ <=> D-Glucono-1,5-lactone + NADPH + H+ (R01521, EC 1.1.1.47). Catalysed by glucose 1-dehydrogenase: GJA_4225.
  2-Deoxy-D-ribose 1-phosphate <=> 2-Deoxy-D-ribose 5-phosphate (R02749, EC 5.4.2.7). Catalysed by phosphopentomutase: deoB.
  2-Deoxy-D-ribose 5-phosphate <=> D-Glyceraldehyde 3-phosphate. 2-Deoxy-D-ribose 5-phosphate <=> D-Glyceraldehyde 3-phosphate + Acetaldehyde (R01066, EC 4.1.2.4). Catalysed by deoxyribose-phosphate aldolase: deoC (GJA_4414).
  Deoxyribose <=> 2-Deoxy-D-ribose 5-phosphate. 2-Deoxy-D-ribose 5-phosphate + ADP <=> Deoxyribose + ATP (R02750, EC 2.7.1.15). Catalysed by ribokinase: rbsK, GJA_1799.

[Modules complete in this genome]
  PRPP biosynthesis, ribose-5P => PRPP (M00005)
  Pentose phosphate pathway, non-oxidative phase, fructose-6P => ribose-5P (M00007)
  Entner-Doudoroff pathway, glucose-6P => glyceraldehyde-3P + pyruvate (M00008)
